Organism: Homo sapiens
Evidence: text mining, prediction, high-throughput screens or automatic expansion of pathway diagrams; not curated as such by hand

Text-mined or predicted regulation:
- MYOD1 (Myoblast determination protein 1) regulates transcription of [this gene product] [ARACNe-GTEx, PAZAR, DoRothEA confidence D; PMID 9571041]
- SP1 (Transcription factor Sp1) induces transcription of [this gene product] [GEREDB; PMID 20675543]
- TCF3 (Transcription factor E2-alpha) regulates transcription of [this gene product] [PAZAR, DoRothEA confidence D; PMID 9571041]
- Transcription factors without a cited paper, each regulates transcription of [this gene product]: ADNP, ESR2, ESRRA, RFX5 [ReMap, DoRothEA confidence D]; CEBPA, EGR1, FOS, FOXA1, HNF4A, RUNX1, STAT1, TFAP2C, ZNF263 [PAZAR, DoRothEA confidence D]; RAD21 [ENCODE-proximal]

Target: MB
Identifier: P02144
Protein name: Myoglobin